Alginate biosynthesis in Oxalicibacterium faecigallinarum

Class: Glycan biosynthesis. Proteins placed by automatic annotation (unreviewed entries).

Other members. Genes: wssI (GCM10008066_04400, A0A8J3ATZ6)
